MapMan bin: Cellular respiration > glycolysis > cytosolic glycolysis > pyruvate kinase
Species: Spirodela polyrhiza
Database: MapMan bin assignment (MapMan store resource 545)
Identifier: 2.1.1.8
Parent bin: Cellular respiration > glycolysis > cytosolic glycolysis

Genes assigned to this bin (2):
- spipo1g0040900
- spipo16g0033500
